# Phenylalanine, tyrosine and tryptophan biosynthesis - Staphylococcus warneri
KEGG pathway swa00400
Organism: Staphylococcus warneri (Prokaryotes > Bacteria > Bacilli > Staphylococcus)
The steps and any description are KEGG's general ones. This genome's genes are matched to them by orthology.
Class: Metabolism > Amino acid metabolism

## Shikimate pathway, phosphoenolpyruvate + erythrose-4P => chorismate (module M00022, complete in this genome)
(1) Phosphoenolpyruvate + D-Erythrose 4-phosphate => 2-Dehydro-3-deoxy-D-arabino-heptonate 7-phosphate. Phosphoenolpyruvate + D-Erythrose 4-phosphate + H2O <=> 2-Dehydro-3-deoxy-D-arabino-heptonate 7-phosphate + Orthophosphate (R01826, EC 2.5.1.54). Catalysed by 3-deoxy-7-phosphoheptulonate synthase / chorismate mutase: A284_05095.
(2) 2-Dehydro-3-deoxy-D-arabino-heptonate 7-phosphate => 3-Dehydroquinate. 2-Dehydro-3-deoxy-D-arabino-heptonate 7-phosphate <=> 3-Dehydroquinate + Orthophosphate (R03083, EC 4.2.3.4). Catalysed by 3-dehydroquinate synthase: aroB (A284_06345).
(3) 3-Dehydroquinate <=> 3-Dehydroshikimate. 3-Dehydroquinate <=> 3-Dehydroshikimate + H2O (R03084, EC 4.2.1.10). Catalysed by 3-dehydroquinate dehydratase I: A284_09230.
(4) 3-Dehydroshikimate <=> Shikimate. Shikimate + NADP+ <=> 3-Dehydroshikimate + NADPH + H+ (R02413, EC 1.1.1.25). Catalysed by shikimate dehydrogenase: A284_05740.
(5) Shikimate => Shikimate 3-phosphate. ATP + Shikimate <=> ADP + Shikimate 3-phosphate (R02412, EC 2.7.1.71). Catalysed by shikimate kinase: A284_06025.
(6) Shikimate 3-phosphate <=> 5-O-(1-Carboxyvinyl)-3-phosphoshikimate. Phosphoenolpyruvate + Shikimate 3-phosphate <=> Orthophosphate + 5-O-(1-Carboxyvinyl)-3-phosphoshikimate (R03460, EC 2.5.1.19). Catalysed by 3-phosphoshikimate 1-carboxyvinyltransferase: A284_06350.
(7) 5-O-(1-Carboxyvinyl)-3-phosphoshikimate => Chorismate. 5-O-(1-Carboxyvinyl)-3-phosphoshikimate <=> Chorismate + Orthophosphate (R01714, EC 4.2.3.5). Catalysed by chorismate synthase: A284_06340.

## Tryptophan biosynthesis, chorismate => tryptophan (module M00023, complete in this genome)
(1) Chorismate => Anthranilate. Chorismate + Ammonia <=> Anthranilate + Pyruvate + H2O (R00985, EC 4.1.3.27). Catalysed by anthranilate synthase component I: A284_06800; anthranilate synthase component II: A284_06795. Alternatively: Chorismate + L-Glutamine <=> Anthranilate + Pyruvate + L-Glutamate (R00986, EC 4.1.3.27). Catalysed by anthranilate synthase component I: A284_06800; anthranilate synthase component II: A284_06795.
(2) Anthranilate <=> N-(5-Phospho-D-ribosyl)anthranilate. N-(5-Phospho-D-ribosyl)anthranilate + Diphosphate <=> Anthranilate + 5-Phospho-alpha-D-ribose 1-diphosphate (R01073, EC 2.4.2.18). Catalysed by anthranilate phosphoribosyltransferase: trpD (A284_06790).
(3) N-(5-Phospho-D-ribosyl)anthranilate <=> 1-(2-Carboxyphenylamino)-1-deoxy-D-ribulose 5-phosphate (R03509, EC 5.3.1.24). Catalysed by phosphoribosylanthranilate isomerase: A284_06780.
(4) 1-(2-Carboxyphenylamino)-1-deoxy-D-ribulose 5-phosphate <=> Indoleglycerol phosphate. 1-(2-Carboxyphenylamino)-1-deoxy-D-ribulose 5-phosphate <=> Indoleglycerol phosphate + CO2 + H2O (R03508, EC 4.1.1.48). Catalysed by indole-3-glycerol phosphate synthase: trpC (A284_06785).
(5) Indoleglycerol phosphate <=> L-Tryptophan. L-Serine + Indoleglycerol phosphate <=> L-Tryptophan + D-Glyceraldehyde 3-phosphate + H2O (R02722, EC 4.2.1.20). Catalysed by tryptophan synthase alpha chain: trpA (A284_06770); tryptophan synthase beta chain: A284_06775.

## Phenylalanine biosynthesis, chorismate => phenylpyruvate => phenylalanine (module M00024, partly present)
(1) Chorismate <=> Prephenate (R01715, EC 5.4.99.5). Catalysed by chorismate mutase: A284_05530; 3-deoxy-7-phosphoheptulonate synthase / chorismate mutase: A284_05095.
(2) Prephenate => Phenylpyruvate. Prephenate <=> Phenylpyruvate + H2O + CO2 (R01373, EC 4.2.1.51). Catalysed by prephenate dehydratase: A284_04425.
(3) Phenylpyruvate <=> L-Phenylalanine. L-Phenylalanine + 2-Oxoglutarate <=> Phenylpyruvate + L-Glutamate (R00694, EC 2.6.1.9). Catalysed by histidinol-phosphate aminotransferase: A284_09695.

## Tyrosine biosynthesis, chorismate => HPP => tyrosine (module M00025, partly present)
(1) Chorismate <=> Prephenate. Reaction R01715 (A284_05530, A284_05095), as in step 1 of module M00024.
(2) Prephenate <=> 3-(4-Hydroxyphenyl)pyruvate. Prephenate + NAD+ <=> 3-(4-Hydroxyphenyl)pyruvate + CO2 + NADH + H+ (R01728, EC 1.3.1.12). Catalysed by prephenate dehydrogenase: A284_06810.
(3) 3-(4-Hydroxyphenyl)pyruvate <=> L-Tyrosine. L-Tyrosine + 2-Oxoglutarate <=> 3-(4-Hydroxyphenyl)pyruvate + L-Glutamate (R00734, EC 2.6.1.9). Catalysed by histidinol-phosphate aminotransferase: A284_09695.

## Further reactions
L-Arogenate => L-Phenylalanine. L-Arogenate <=> L-Phenylalanine + H2O + CO2 (R00691, EC 4.2.1.51). Catalysed by prephenate dehydratase: A284_04425.
Indoleglycerol phosphate <=> Indole. Indoleglycerol phosphate <=> Indole + D-Glyceraldehyde 3-phosphate (R02340, EC 4.2.1.20). Catalysed by tryptophan synthase alpha chain: trpA; tryptophan synthase beta chain: A284_06775.
Indole => L-Tryptophan. L-Serine + Indole <=> L-Tryptophan + H2O (R00674, EC 4.2.1.20). Catalysed by tryptophan synthase alpha chain: trpA; tryptophan synthase beta chain: A284_06775.

## Modules complete in this genome
Shikimate pathway, phosphoenolpyruvate + erythrose-4P => chorismate (M00022)
Tryptophan biosynthesis, chorismate => tryptophan (M00023)
